Organism: Pan paniscus
Source: Rat Genome Database Pathway Ontology annotations
Evidence codes: ISO sequence orthology

Genes annotated directly: ISO from SMPDB (34):
SLC1A1, SLC7A8, SLC7A9, SCNN1A, SLC7A5, AQP2, SLC22A6, SCNN1G, NR3C2, SLC12A3, SLC12A1, AQP3, ATP1A3, SCNN1B, SLC6A20, ATP1B4, ATP1A1, AQP1, SLC22A2, SLC3A2, ATP1B3, ATP1B1, LOC100986591, SLC3A1, SCNN1D,
SLC7A6, SLC14A2, ATP1B2, ATP1A4, SLC38A4, SLC12A6, ATP1A2, FXYD2, SLC7A7

Pathway: cystinuria pathway
An autosomal condition resulting from impaired epithelial transport of cystine and dibasic amino acids in the proximal renal tubule. It is further classified based on differences in the genetic basis of the disorder.
Identifier: PW:0002214
Synonyms: cystinuria disease pathway
Parent terms: is a inborn error of renal tubular transport pathway
